L-histidine degradation into L-glutamate in Achromobacter anxifer

Class: Amino-acid degradation. Proteins placed by automatic annotation (unreviewed entries).

Sub-pathway: N-formimidoyl-L-glutamate from L-histidine
Step 1 of 3: histidine ammonia-lyase (EC 4.3.1.3). Genes: hutH_1 (LMG26858_03044, A0A6S7DH09)
  L-histidine = trans-urocanate + NH4(+) [RHEA:21232]
Step 2 of 3: urocanate hydratase (EC 4.2.1.49). Genes: hutU (LMG26858_03043, A0A6S7DWF9)
  4-imidazolone-5-propanoate = trans-urocanate + H2O [RHEA:13101]
Step 3 of 3: imidazolonepropionase (EC 3.5.2.7). Genes: hutI_1 (LMG26858_03046, A0A6S7D4E2)
  4-imidazolone-5-propanoate + H2O = N-formimidoyl-L-glutamate [RHEA:23660]

Sub-pathway: L-glutamate from N-formimidoyl-L-glutamate (hydrolase route)
Step 1 of 1: formimidoylglutamase (EC 3.5.3.8). Genes: hutG (LMG26858_04021, A0A6S7E5P9)
  N-formimidoyl-L-glutamate + H2O = formamide + L-glutamate [RHEA:22492]
